Organism: Avicennia marina
Source: MapMan bin assignment (PLAZA 5.0)

Genes assigned to this bin (1):
- MSTRG.16540

MapMan bin: Protein biosynthesis > mRNA quality control > Exon Junction complex (EJC) > peripheral components > component PININ
Identifier: 17.3.1.2.5
Parent bin: Protein biosynthesis > mRNA quality control > Exon Junction complex (EJC) > peripheral components
